Organism: Demequina mangrovi. Proteins placed by automatic annotation (unreviewed entries).

Other members. Genes: SAMN05421637_0016 (A0A1H6TGF1), pafA (SAMN05421637_0017, A0A1H6TLQ7)

Pathway: proteasomal Pup-dependent pathway (protein degradation) in Demequina mangrovi.
